One subsystem of EMBL GEMs Blastopirellula marina DSM 3645, a genome-scale metabolic model of Blastopirellula marina DSM 3645: 17 reactions and 22 genes.
The model file names no subsystems; reactions are grouped by the subsystem or pathway that their identifiers have in BiGG, VMH, KEGG or MetaCyc, so a group may be only a fragment of its pathway.

1. Calcium transport via ABC system, EC 3.6.3.8
   ATP [cytosol] + H2O [cytosol] + Calcium [extracellular space] => ADP [cytosol] + Calcium [cytosol] + H+ [cytosol] + Phosphate [cytosol]
   Genes: WP_002650741.1

2. Cytochrome oxidase bd (ubiquinol-8: 2 protons)
   2 H+ [cytosol] + 0.5 O2 [cytosol] + Ubiquinol-8 [cytosol] => H2O [cytosol] + Ubiquinone-8 [cytosol] + 2 H+ [extracellular space]

3. Glycerol-3-phosphate dehydrogenase (ubiquinone-8)
   Glycerol 3-phosphate + Ubiquinone-8 => Dihydroxyacetone phosphate + Ubiquinol-8  (cytosol)
   Genes: WP_081445046.1

4. Glycerol-3-phosphate dehydrogenase (demethylmenaquinone-8), EC 1.1.99.5
   2-Demethylmenaquinone 8 + Glycerol 3-phosphate => 2-Demethylmenaquinol 8 + Dihydroxyacetone phosphate  (cytosol)
   Genes: WP_081445046.1

5. Glucose dehydrogenase (ubiquinone-8 as acceptor) (periplasm)
   Ubiquinone-8 [cytosol] + D-Glucose [periplasm] + H2O [periplasm] => Ubiquinol-8 [cytosol] + D-Gluconate [periplasm] + H+ [periplasm]
   Genes: WP_002649931.1 or WP_002651549.1

6. L-Lactate dehydrogenase (ubiquinone), EC 1.1.2.3
   L-Lactate + Ubiquinone-8 => Pyruvate + Ubiquinol-8  (cytosol)
   Genes: WP_002653768.1 and WP_002653769.1 and WP_002653770.1

7. NADH dehydrogenase (ubiquinone-8 )
   H+ + Nicotinamide adenine dinucleotide - reduced + Ubiquinone-8 => Nicotinamide adenine dinucleotide + Ubiquinol-8  (cytosol)
   Genes: WP_002652294.1

8. NADH dehydrogenase (demethylmenaquinone-8 & 0 protons)
   2-Demethylmenaquinone 8 + H+ + Nicotinamide adenine dinucleotide - reduced => 2-Demethylmenaquinol 8 + Nicotinamide adenine dinucleotide  (cytosol)
   Genes: WP_002652294.1

9. NADPH Quinone Reductase (Ubiquinone-8)
   H+ + Nicotinamide adenine dinucleotide phosphate - reduced + Ubiquinone-8 => Nicotinamide adenine dinucleotide phosphate + Ubiquinol-8  (cytosol)
   Genes: WP_002652841.1

10. NAD transhydrogenase, EC 1.6.1.3
   Nicotinamide adenine dinucleotide + Nicotinamide adenine dinucleotide phosphate - reduced => Nicotinamide adenine dinucleotide - reduced + Nicotinamide adenine dinucleotide phosphate  (cytosol)
   Genes: WP_081445046.1 or (WP_002655032.1 and WP_002655034.1) or (WP_002655032.1 and WP_002655034.1 and WP_081445043.1)

11. QRr
   H+ + Nicotinamide adenine dinucleotide phosphate - reduced + Ubiquinone => Nicotinamide adenine dinucleotide phosphate + Ubiquinol  (cytosol)
   Genes: WP_002653899.1

12. Succinate dehyrdogenase
   Flavin adenine dinucleotide reduced + Ubiquinone-8 => Flavin adenine dinucleotide oxidized + Ubiquinol-8  (cytosol)
   Genes: WP_002649897.1 and WP_002649898.1 and WP_002649899.1

13. Thioredoxin reductase (NADPH), EC 1.8.1.9
   H+ + Nicotinamide adenine dinucleotide phosphate - reduced + Oxidized thioredoxin => Nicotinamide adenine dinucleotide phosphate + Reduced thioredoxin  (cytosol)
   Genes: WP_002652429.1 or WP_002654443.1 or WP_002655118.1 or WP_002655224.1 or WP_002655912.1 or WP_081444665.1 or (WP_002654443.1 and WP_002655118.1)

14. Dimethyl sulfoxide reductase (Menaquinol 8)
   Menaquinol 8 [cytosol] + Dimethyl sulfoxide [extracellular space] => Menaquinone 8 [cytosol] + Dimethyl sulfide [extracellular space] + H2O [extracellular space]

15. Glycerol-3-phosphate dehydrogenase (menaquinone-8)
   Glycerol 3-phosphate + Menaquinone 8 => Dihydroxyacetone phosphate + Menaquinol 8  (cytosol)
   Genes: WP_081445046.1

16. L-Lactate dehydrogenase (menaquinone), EC 1.1.2.3
   L-Lactate + Menaquinone 8 => Menaquinol 8 + Pyruvate  (cytosol)
   Genes: WP_002653768.1 and WP_002653769.1 and WP_002653770.1

17. NADH dehydrogenase (menaquinone-8 & 0 protons)
   H+ + Menaquinone 8 + Nicotinamide adenine dinucleotide - reduced => Menaquinol 8 + Nicotinamide adenine dinucleotide  (cytosol)
   Genes: WP_002652294.1

Genes: WP_002650741.1, WP_081445046.1, WP_002649931.1, WP_002651549.1, WP_002653768.1, WP_002653769.1, WP_002653770.1, WP_002652294.1, WP_002652841.1, WP_002655032.1, WP_002655034.1, WP_081445043.1, WP_002653899.1, WP_002649897.1, WP_002649898.1, WP_002649899.1, WP_002652429.1, WP_002654443.1, WP_002655118.1, WP_002655224.1, WP_002655912.1, WP_081444665.1

Subsystem: Oxidative Phosphorylation